Organism: Streptomyces dangxiongensis. Proteins placed by automatic annotation (unreviewed entries).

Other members. Genes: prcA (D9753_28660, A0A3G2JIF0), pup (D9753_28645, A0A3G2JLB4), pafA (D9753_28675, A0A3G2JNS0)

Pathway: proteasomal Pup-dependent pathway (protein degradation) in Streptomyces dangxiongensis.
